Sulfur metabolism - Stutzerimonas balearica
KEGG pathway pbm00920
Organism: Stutzerimonas balearica (Prokaryotes > Bacteria > other Gammaproteobacteria > Stutzerimonas)
The steps and any description are KEGG's general ones. This genome's genes are matched to them by orthology.
Class: Metabolism > Energy metabolism

Sulfur is an essential element for life and the metabolism of organic sulfur compounds plays an important role in the global sulfur cycle. Sulfur occurs in various oxidation states ranging from +6 in sulfate to -2 in sulfide (H2S). Sulfate reduction can occur in both an energy consuming assimilatory pathway and an energy producing dissimilatory pathway. The assimilatory pathway, which is found in a wide range of organisms, produces reduced sulfur compounds for the biosynthesis of S-containing amino acids and does not lead to direct excretion of sulfide. In the dissimilatory pathway, which is restricted to obligatory anaerobic bacterial and archaeal lineages, sulfate (or sulfur) is the terminal electron acceptor of the respiratory chain producing large quantities of inorganic sulfide. Both pathways start from the activation of sulfate by reaction with ATP to form adenylyl sulfate (APS). In the assimilatory pathway APS is converted to 3'-phosphoadenylyl sulfate (PAPS) and then reduced to sulfite, and sulfite is further reduced to sulfide by the assimilatory sulfite reductase. In the dissimilatory pathway APS is directly reduced to sulfite, and sulfite is further reduced to sulfide by the dissimilatory sulfite reductase. The capacity for oxidation of sulfur is quite widespread among bacteria and archaea, comprising phototrophs and chemolithoautotrophs. The SOX (sulfur-oxidation) system is a well-known sulfur oxidation pathway and is found in both photosynthetic and non-photosynthetic sulfur-oxidizing bacteria. Green sulfur bacteria and purple sulfur bacteria carry out anoxygenic photosynthesis with reduced sulfur compounds such as sulfide and elemental sulfur, as well as thiosulfate (in some species with the SOX system), as the electron donor for photoautotrophic growth. In some chemolithoautotrophic sulfur oxidizers (such as Thiobacillus denitrificans), it has been suggested that dissimilatory sulfur reduction enzymes operate in the reverse direction, forming a sulfur oxidation pathway from sulfite to APS and then to sulfate.

Cysteine biosynthesis, serine => cysteine (module M00021, complete in this genome)
1) L-Serine => O-Acetyl-L-serine. L-Serine + Acetyl-CoA <=> O-Acetyl-L-serine + CoA (R00586, EC 2.3.1.30). Catalysed by serine O-acetyltransferase: CL52_06000, CL52_18435.
2) O-Acetyl-L-serine + Hydrogen sulfide => L-Cysteine. O-Acetyl-L-serine + Hydrogen sulfide <=> L-Cysteine + Acetate (R00897, EC 2.5.1.47). Catalysed by cysteine synthase: CL52_07590.

Assimilatory sulfate reduction, sulfate => H2S (module M00176, partly present)
1) Sulfate <=> Adenylyl sulfate. ATP + Sulfate <=> Diphosphate + Adenylyl sulfate (R00529, EC 2.7.7.4). Catalysed by bifunctional enzyme CysN/CysC: CL52_16105; sulfate adenylyltransferase subunit 2: CL52_16110.
2) Adenylyl sulfate => 3'-Phosphoadenylyl sulfate. ATP + Adenylyl sulfate <=> ADP + 3'-Phosphoadenylyl sulfate (R00509, EC 2.7.1.25). Catalysed by bifunctional enzyme CysN/CysC: CL52_16105.
3) 3'-Phosphoadenylyl sulfate => Sulfite. Thioredoxin + 3'-Phosphoadenylyl sulfate <=> Thioredoxin disulfide + Sulfite + Adenosine 3',5'-bisphosphate (R02021, EC 1.8.4.8). Catalysed by phosphoadenosine phosphosulfate reductase: CL52_08540.
4) Sulfite <=> Hydrogen sulfide. Hydrogen sulfide + 3 NADP+ + 3 H2O <=> Sulfite + 3 NADPH + 3 H+ (R00858, EC 1.8.1.2). Catalysed by sulfite reductase (NADPH) hemoprotein beta-component: CL52_09185; anaerobic sulfite reductase subunit B: CL52_01710.

Dimethylsulfoniopropionate (DMSP) degradation, demethylation pathway, DMSP => methanethiol (module M00990, partly present)
1) S,S-Dimethyl-beta-propiothetin => 3-(Methylthio)propanoate. Reaction R10333. No gene is listed for this step.
2) 3-(Methylthio)propanoate => 3-(Methylthio)propanoyl-CoA. ATP + 3-(Methylthio)propanoate + CoA <=> AMP + Diphosphate + 3-(Methylthio)propanoyl-CoA (R10820, EC 6.2.1.44). Catalysed by 3-(methylthio)propionyl---CoA ligase: CL52_10090, CL52_08735.
3) 3-(Methylthio)propanoyl-CoA => 3-(Methylthio)acryloyl-CoA. 3-(Methylthio)propanoyl-CoA + Acceptor <=> 3-(Methylthio)acryloyl-CoA + Reduced acceptor (R11130, EC 1.3.99.41). Catalysed by 3-(methylsulfanyl)propanoyl-CoA dehydrogenase: CL52_08765, CL52_19315, CL52_18535, CL52_18545.
4) 3-(Methylthio)acryloyl-CoA => Methanethiol + Acetaldehyde. Reaction R10936. No gene is listed for this step.

Further reactions
  Thiosulfate => Sulfate. Thiosulfate + 5 H2O + 8 Ferricytochrome c <=> 2 Sulfate + 8 Ferrocytochrome c + 10 H+ (R10151). Catalysed by sulfur-oxidizing protein SoxY: CL52_09730.
  3'-Phosphoadenylyl sulfate => Adenylyl sulfate. 3'-Phosphoadenylyl sulfate + H2O <=> Adenylyl sulfate + Orthophosphate (R00508, EC 3.1.3.7). Catalysed by 3'(2'), 5'-bisphosphate nucleotidase: CL52_19275.
  Sulfite <=> Hydrogen sulfide. Sulfite + 3 NADH + 3 H+ <=> Hydrogen sulfide + 3 NAD+ + 3 H2O (R10146). Catalysed by anaerobic sulfite reductase subunit B: CL52_01710.
  O-Succinyl-L-homoserine + Hydrogen sulfide => Succinate + L-Homocysteine. O-Succinyl-L-homoserine + Hydrogen sulfide <=> L-Homocysteine + Succinate (R01288, EC 2.5.1.-). Catalysed by O-succinylhomoserine sulfhydrylase: CL52_11645.
  Thiosulfate => Sulfite. Thiosulfate + Cyanide ion <=> Sulfite + Thiocyanate (R01931, EC 2.8.1.1). Catalysed by thiosulfate/3-mercaptopyruvate sulfurtransferase: CL52_06700, CL52_18290; thiosulfate sulfurtransferase: CL52_02815.
  L-Homoserine => O-Succinyl-L-homoserine. Succinyl-CoA + L-Homoserine <=> CoA + O-Succinyl-L-homoserine (R01777, EC 2.3.1.46). Catalysed by homoserine O-acetyltransferase/O-succinyltransferase: metX (CL52_19075).

Other genes on the map
  CL52_13630: ABC transporter permease [K23163]
  CL52_13635: sulfate ABC transporter permease [K02046]
  CL52_13640: sulfate ABC transporter permease [K02047]
  CL52_13645: sulfate ABC transporter ATP-binding protein [K02045; EC 7.3.2.3]
  CL52_14255: sulfonate ABC transporter substrate-binding protein [K15553]
  CL52_14260: ABC transporter permease [K15554]
  CL52_14265: taurine ABC transporter [K15555; EC 7.6.2.14]

Compounds on the reference map, across all species
Acetate; Succinate; 3'-Phosphoadenylyl sulfate; Adenosine 3',5'-bisphosphate; Sulfate; L-Serine; Acetaldehyde; Sulfur; Sulfite; L-Cysteine; L-Homocysteine; Adenylyl sulfate; Taurine; L-Homoserine; Hydrogen sulfide; Thiosulfate; Methanethiol; Dimethyl sulfide; O-Acetyl-L-serine; O-Succinyl-L-homoserine; Trithionate; Tetrathionate; 2-(Methylthio)ethanesulfonate; S,S-Dimethyl-beta-propiothetin; 3-(Methylthio)propanoate; Dimethyl sulfone; Dimethyl sulfoxide; Methanesulfonic acid; Alkanesulfonate; S-Sulfanylglutathione; Polysulfide; 3-(Methylthio)propanoyl-CoA; 3-(Methylthio)acryloyl-CoA; Protein-trisulfide

Modules complete in this genome
  Cysteine biosynthesis, serine => cysteine (M00021)

Related pathways
  Glycine, serine and threonine metabolism; Cysteine and methionine metabolism; Methane metabolism; Other carbon fixation pathways
